Pyruvate metabolism in Pseudarthrobacter chlorophenolicus A6
Subsystem of EMBL GEMs Pseudarthrobacter chlorophenolicus A6, a genome-scale metabolic model of Pseudarthrobacter chlorophenolicus A6. It holds 10 reactions and 11 genes.
The model file names no subsystems; reactions are grouped by the subsystem or pathway that their identifiers have in BiGG, VMH, KEGG or MetaCyc, so a group may be only a fragment of its pathway.

1. Acetate kinase (ACKr), EC 2.7.2.15
   Acetate + ATP <-> Acetyl phosphate + ADP  (cytosol)
   Genes: WP_015938201.1

2. Phosphotransacetylase (PTAr), EC 2.3.1.8
   Acetyl-CoA + Phosphate <-> Acetyl phosphate + CoA  (cytosol)
   Genes: WP_015938203.1

3. Acetyl-CoA synthetase (ACS), EC 6.2.1.1
   Acetate + ATP + CoA -> Acetyl-CoA + AMP + Diphosphate  (cytosol)
   Genes: WP_015938325.1

4. Aldose reductase (acetol) (ALR3)
   Acetol + H+ + NADPH -> (S)-Propane-1,2-diol + NADP+  (cytosol)

5. (S)-Malate:(acceptor) oxidoreductase (DMALRED), EC 1.1.5.4
   FAD + L-Malate -> FADH2 + Oxaloacetate  (cytosol)
   Genes: WP_015937465.1

6. Oxaloacetate decarboxylase (OAADC), EC 4.1.1.3
   H+ + Oxaloacetate -> CO2 + Pyruvate  (cytosol)
   Genes: WP_015936224.1

7. Pyruvate flavodoxin oxidoreductase (PFOR), EC 1.2.7.-, 1.2.7.1
   CoA + H+ + Pyruvate + Flavodoxin (oxidized) - obsolete -> Acetyl-CoA + CO2 + Flavodoxin (reduced) - obsolete  (cytosol)
   Genes: WP_015937117.1 and WP_043794783.1

8. Lactate racemase (LacR), EC 5.1.2.1
   L-Lactate <-> D-Lactate  (cytosol)

9. Alcohol dehydrogenase  reverse rxn  acetaldehyde   ethanol (ALCD2ir), EC 1.1.1.71
   Acetaldehyde + H+ + NADH -> Ethanol + NAD+  (cytosol)
   Genes: WP_012623575.1 or WP_043794085.1

10. Alcohol dehydrogenase (ethanol) (ALCD2x), EC 1.1.1.71
   Ethanol + NAD+ <-> Acetaldehyde + H+ + NADH  (cytosol)
   Genes: WP_012623564.1 or WP_012623575.1 or WP_015936423.1 or WP_043794085.1

Genes: WP_015938201.1, WP_015938325.1, WP_012623575.1, WP_043794085.1, WP_012623564.1, WP_015936423.1, WP_015937465.1, WP_015936224.1, WP_015937117.1, WP_043794783.1, WP_015938203.1